TCA cycle in Paralysiella testudinis 26B

Genome GCF_016894345.1 (Betaproteobacteria); 14 of 16 orthologous groups present.

- GltA, Citrate synthase (COG0372; EC 2.3.3.16): JQU52_RS07655 (WP_230337934.1, 392 aa), JQU52_RS08430 (WP_230338069.1, 427 aa)
  oxaloacetate + acetyl-CoA + H2O = citrate + CoA + H(+)
- AcnA, Aconitase A (COG1048; EC 4.2.1.3): JQU52_RS07635 (WP_230337930.1, 873 aa)
  citrate = D-threo-isocitrate
- AcnB, Aconitase B (COG1049; EC 4.2.1.3): JQU52_RS10310 (WP_230338403.1, 861 aa)
  citrate = D-threo-isocitrate
- Icd, Isocitrate dehydrogenase (COG0538; EC 1.1.1.42): JQU52_RS13175 (WP_230338924.1, 412 aa)
  D-threo-isocitrate + NADP(+) = 2-oxoglutarate + CO2 + NADPH
- LeuB, Isocitrate dehydrogenase (COG0473; EC 1.1.1.42): JQU52_RS07840 (WP_230337969.1, 356 aa)
  D-threo-isocitrate + NADP(+) = 2-oxoglutarate + CO2 + NADPH
- SucA, 2-oxoglutarate dehydrogenase complex, dehydrogenase (E1) component (COG0567; EC 1.2.4.2): JQU52_RS08435 (WP_230338070.1, 943 aa)
  N(6)-[(R)-lipoyl]-L-lysyl-[protein] + 2-oxoglutarate + H(+) = N(6)-[(R)-S(8)-succinyldihydrolipoyl]-L-lysyl-[protein] + CO2
- SucD, Succinyl-CoA synthetase, alpha subunit (COG0074; EC 6.2.1.5): JQU52_RS08510 (WP_230338085.1, 296 aa)
  succinate + ATP + CoA = succinyl-CoA + ADP + phosphate
- SucC, Succinyl-CoA synthetase, beta subunit (COG0045; EC 6.2.1.5): JQU52_RS08505 (WP_230338084.1, 388 aa)
  succinate + ATP + CoA = succinyl-CoA + ADP + phosphate
- SdhA, Succinate dehydrogenase, flavoprotein subunit (COG1053; EC 1.3.5.1): JQU52_RS08415 (WP_230338066.1, 587 aa)
  a quinone + succinate = fumarate + a quinol
- SdhB/FrdB, Succinate dehydrogenase, Fe-S protein subunit (COG0479; EC 1.3.5.1): JQU52_RS08420 (WP_230338067.1, 234 aa)
  a quinone + succinate = fumarate + a quinol
- TtdA, Fumarate hydratase class I, N-terminal domain (COG1951; EC 4.2.1.2): JQU52_RS10320 (WP_230338405.1, 508 aa)
  (S)-malate = fumarate + H2O
- FumA, Fumarate hydratase class I, C-terminal domain (COG1838; EC 4.2.1.2): JQU52_RS10320 (WP_230338405.1, 508 aa)
  (S)-malate = fumarate + H2O
- Mdh, Malate dehydrogenase (COG0039; EC 1.1.1.37): JQU52_RS08395 (WP_230338062.1, 325 aa), JQU52_RS11690 (WP_230338658.1, 319 aa)
  (S)-malate + NAD(+) = oxaloacetate + NADH + H(+)
- AllD, Malate dehydrogenase (COG2055; EC 1.1.1.37): JQU52_RS05265 (WP_230340089.1, 335 aa)
  (S)-malate + NAD(+) = oxaloacetate + NADH + H(+)
Not found in this genome: IcdM (COG2838), FumC (COG0114)
